A KEGG organism pathway
Organism: Iamia sp. SCSIO 61187 (Prokaryotes > Bacteria > Actinomycetota > Iamia)
Genes are placed on KEGG's reference pathway by orthology. The organism may not use every step.

[Reactions]
* Aminofructose 6-phosphate => Iminoerythrose 4-phosphate. Aminofructose 6-phosphate + D-Ribose 5-phosphate <=> Iminoerythrose 4-phosphate + Sedoheptulose 7-phosphate (R06590, EC 2.2.1.1). Catalysed by transketolase: tkt (HC251_10895).
* AminoDAHP => AminoDHQ. AminoDAHP <=> AminoDHQ + Orthophosphate (R06592). Catalysed by 5-deoxy-5-amino-3-dehydroquinate synthase: HC251_12110.

Name of this pathway: Biosynthesis of ansamycins - Iamia sp. SCSIO 61187
KEGG pathway iam01051
Class: Metabolism > Metabolism of terpenoids and polyketides
